Exchange and demand reactions in Nocardioides alpinus CGMCC 1 10697
Subsystem of EMBL GEMs Nocardioides alpinus CGMCC 1 10697, a genome-scale metabolic model of Nocardioides alpinus CGMCC 1 10697. It holds 140 reactions.

Boundary reactions, extracellular space, both ways: D-Glucose; H2O; H+; 2-Phosphoglycolate; 3-Methylbutanoic acid; Chloride; L-alanine-D-glutamate-meso-2,6-diaminoheptanedioate-D-alanine; Dextrin; L-Arabinose; Alpha-L-Arabinan (3 subunits); Acetoacetate; Acetaldehyde; Choline; Phosphate; Acetyl-cystine-bimane; Ammonium; Adenine; L-Malate; D-Alanyl-D-alanine; L-Cysteine; D-Alanine; L-Threonine; L-Arginine; Allantoin; Maltose; N-Acetyl-D-glucosamine(anhydrous)N-Acetylmuramic acid; Fe3+; L-Lysine; L-Aspartate; Arsenite; Arsenate; Potassium; L-Proline; Bimane; Butanesulfonate; Butanesulfonate; Butyrate (n-C4:0); Calcium; 1,5-Diaminopentane; Choline sulfate; Citrate; Magnesium; Mn2+; Co2+; Zinc; Succinate; CO2; Cu2+; O2; L-Glutamate; Diacetyl; Decanoate (n-C10:0); Dodecanoate (n-C12:0); 2-Dehydro-3-deoxy-D-gluconate; D-Lactate; Dimethyl sulfide; Dimethyl sulfoxide; Deoxyribose; D-Galacturonate; Hexadecenoate (n-C16:1); Octadecanoate (n-C18:0); Octadecenoate (n-C18:1); Tetradecanoate (n-C14:0); Ethanolamine; Ethanesulfonate; Ethanesulfonate; Fe2+; Enterochelin; Folate; D-Fructose; Fumarate; Sn-Glycero-3-phosphoethanolamine; Beta D-Galactose; Reduced glutathione; D-Gluconate; D Gluconate; D-Glucuronate; Glycine betaine; Oxidized glutathione; Hydrogen peroxide; Guanine; Hydrogen sulfide; Protoheme; Hexanesulfonate; L-Histidine; 4-Hydroxyphenylacetate; Hypoxanthine; Taurine; Isobutyrate; Myo-Inositol; Isethionic acid; Isethionate; Laminaribiose; Laminarin (n=30 repeat units, beta -1,3 glc); Maltoheptaose; Two linked disacharide pentapeptide murein units (uncrosslinked, middle of chain); Two disacharide linked murein units, pentapeptide crosslinked tetrapeptide (A2pm->D-ala) (middle of chain); Two disacharide linked murein units, pentapeptide corsslinked tripeptide (A2pm->A2pm) (middle of chain); Three linked disacharide pentapeptide murein units (uncrosslinked, middle of chain); Three disacharide linked murein units (pentapeptide crosslinked tetrapeptide (A2pm->D-ala) tetrapeptide corsslinked tetrapeptide (A2pm->D-ala)) (middle of chain); Melibiose; L-Methionine; Molybdate; Undecaprenyl-diphospho-N-acetylmuramoyl-(N-acetylglucosamine)-L-ala-D-glu-meso-2,6-diaminopimeloyl-D-ala-D-ala; Undecaprenyl diphosphate; Methanesulfonate; NMN; Nitrite; UMP; Nitrate; Octanoate (n-C8:0); Phenylacetic acid; Phthiocerol dimycocerosate A (Mtb); (R)-Pantothenate; Propionate (n-C3:0); Phosphonate; L-Prolinylglycine; Pyridoxine; Sulfate; Urate; Raffinose; Ribitol; Spermidine; D-Ribose; L-Rhamnose; Salmochelin-S4; D-Sorbitol; Shikimate; Sulfoacetate; Sulfoacetate; D-tartrate; Thiamin; Thymine; Trehalose; Thiosulfate; Uracil; D-Xylose.

Boundary reactions, cytosol, leaves the system: Aminoacetaldehyde; Bis-molybdopterin guanine dinucleotide; Siroheme.